Organism: Gemmatimonas aurantiaca T-27, genome GCF_000010305.1 (Other_Bacteria); 8 of 12 orthologous groups of one pathway present.

- AtpA, FoF1-type ATP synthase, alpha subunit (COG0056; EC 7.1.2.2): GAU_RS03660 (WP_012682203.1, 523 aa)
  ATP + H2O + 4 H(+)(in) = ADP + phosphate + 5 H(+)(out)
- AtpD, FoF1-type ATP synthase, beta subunit (COG0055; EC 7.1.2.2): GAU_RS03670 (WP_012682205.1, 476 aa)
  ATP + H2O + 4 H(+)(in) = ADP + phosphate + 5 H(+)(out)
- AtpG, FoF1-type ATP synthase, gamma subunit (COG0224; EC 7.1.2.2): GAU_RS03665 (WP_012682204.1, 290 aa)
  ATP + H2O + 4 H(+)(in) = ADP + phosphate + 5 H(+)(out)
- AtpH, FoF1-type ATP synthase, delta subunit (COG0712; EC 7.1.2.2): GAU_RS12795 (WP_015894298.1, 185 aa)
  ATP + H2O + 4 H(+)(in) = ADP + phosphate + 5 H(+)(out)
- AtpC, FoF1-type ATP synthase, epsilon subunit (COG0355; EC 7.1.2.2): GAU_RS03675 (WP_012682206.1, 86 aa)
  ATP + H2O + 4 H(+)(in) = ADP + phosphate + 5 H(+)(out)
- AtpB, FoF1-type ATP synthase, membrane subunit a (COG0356; EC 7.1.2.2): GAU_RS12810 (WP_015894301.1, 328 aa)
  ATP + H2O + 4 H(+)(in) = ADP + phosphate + 5 H(+)(out)
- AtpF, FoF1-type ATP synthase, membrane subunit b or b' (COG0711; EC 7.1.2.2): GAU_RS12800 (WP_052574430.1, 199 aa)
  ATP + H2O + 4 H(+)(in) = ADP + phosphate + 5 H(+)(out)
- AtpE, FoF1-type ATP synthase, membrane subunit c/Archaeal/vacuolar-type H+-ATPase, subunit K (COG0636; EC 7.1.2.2): GAU_RS12805 (WP_197525981.1, 89 aa)
  ATP + H2O + 4 H(+)(in) = ADP + phosphate + 5 H(+)(out)
Not found in this genome: AtpI (COG3312), AtpZ (COG5336), Atp1 (COG5756), AtpR (COG5757)

Pathway or system: FoF1-type ATP synthase.
